Molybdopterin biosynthesis in Rhizobium altiplani

Class: Cofactor biosynthesis. Proteins placed by automatic annotation (unreviewed entries).

Member: molybdopterin synthase (EC 2.8.1.12). Genes: AS026_29080 (A0A120FR20)
  2 [molybdopterin-synthase sulfur-carrier protein]-C-terminal-Gly-aminoethanethioate + cyclic pyranopterin phosphate + H2O = molybdopterin + 2 [molybdopterin-synthase sulfur-carrier protein]-C-terminal Gly-Gly + 2 H(+) [RHEA:26333]
Member: molybdopterin molybdotransferase (EC 2.10.1.1). Genes: AS026_07335 (A0A109JLR3)
  adenylyl-molybdopterin + molybdate = Mo-molybdopterin + AMP + H(+) [RHEA:35047]
Member: GTP 3',8-cyclase (EC 4.1.99.22). Genes: moaA (AS026_07770, A0A120FKF9)
  GTP + AH2 + S-adenosyl-L-methionine = (8S)-3',8-cyclo-7,8-dihydroguanosine 5'-triphosphate + 5'-deoxyadenosine + L-methionine + A + H(+) [RHEA:49576]
Member: cyclic pyranopterin monophosphate synthase (EC 4.6.1.17). Genes: moaC (AS026_07340, A0A109JLQ8)
  (8S)-3',8-cyclo-7,8-dihydroguanosine 5'-triphosphate = cyclic pyranopterin phosphate + diphosphate [RHEA:49580]
Other members. Genes: AS026_04725 (A0A125Q815)
